Organism: Crinalium epipsammum PCC 9333. Proteins placed by automatic annotation (unreviewed entries).

Sub-pathway: AMP from ADP
Step 1 of 1: adenylate kinase (EC 2.7.4.3). Genes: adk (Cri9333_2298, K9W0A2), adk (Cri9333_4626, K9W5D1)
  AMP + ATP = 2 ADP [RHEA:12973]

Sub-pathway: AMP from adenine
Step 1 of 1: adenine phosphoribosyltransferase (EC 2.4.2.7). Genes: apt (Cri9333_3059, K9W0J4)
  AMP + diphosphate = 5-phospho-alpha-D-ribose 1-diphosphate + adenine [RHEA:16609]

Pathway: AMP biosynthesis via salvage pathway (purine metabolism) in Crinalium epipsammum PCC 9333.
